Organism: Aspergillus alliaceus. Proteins placed by automatic annotation (unreviewed entries).

Member: D-xylose reductase (NADH) (EC 1.1.1.430); D-xylose reductase [NAD(P)H] (EC 1.1.1.307); D-xylose reductase (NADPH) (EC 1.1.1.431). Genes: XYL1_1 (ETB97_002009, A0A8H6A3X2)
  xylitol + NAD(+) = D-xylose + NADH + H(+) [RHEA:27441]
  xylitol + NADP(+) = D-xylose + NADPH + H(+) [RHEA:27445]

Pathway: D-xylose degradation (carbohydrate metabolism) in Aspergillus alliaceus.
